Organism: Mus musculus
Source: Rat Genome Database disease ontology annotations
Evidence codes: ISO sequence orthology

Genes annotated directly (4):
- Nefl (neurofilament, light polypeptide): disease progression, ISO PMID:31383792
- Ifng (interferon gamma): disease progression, ISO PMID:11063842
- H2-Ab1 (histocompatibility 2, class II antigen A, beta 1): susceptibility, ISO PMID:19722042; ISO PMID:22786832
- H2-Eb1 (histocompatibility 2, class II antigen E beta): susceptibility, ISO PMID:19722042; ISO PMID:22786832

Disease: acute disseminated encephalomyelitis
An encephalomyelitis characterized by inflammation located in brain and located in spinal cord that damages myelin. It usually occurs after viral infection, but also following vaccination, bacterial or parasitic infection.
Identifier: DOID:639
Synonyms: acute disseminated encephalitis; acute disseminated encephalomyelitides; ADEM; postexanthem encephalomyelitis; postinfectious encephalomyelitis
Parent terms: is a encephalomyelitis; is a Demyelinating Autoimmune Diseases, CNS; is a viral infectious disease
